2819369.3 (emmamglass/ProbioticsAndWomensHealth): Toluene degradation
Organism: Capnocytophaga bilenii
4 reactions and 2 genes.
The model file names no subsystems; reactions are grouped by the subsystem or pathway that their identifiers have in BiGG, VMH, KEGG or MetaCyc, so a group may be only a fragment of its pathway.
The model names genes by KEGG entries, such as afc:AFAEC_1853. These are probably homologs, not this organism's own genes.

1. Toluene,NADPH:oxogen oxidoreductase (2-hydroxylating), EC 1.14.13.7
   Toluol + NADPH + O2 + H+ => o-Cresol + H2O + NADP  (cytosol)
   Genes: afc:AFAEC_1853

2. o-Cresol,NADPH:oxogen oxidoreductase (2-hydroxylating), EC 1.14.13.7
   NADPH + O2 + H+ + o-Cresol => 3-Methylcatechol + H2O + NADP  (cytosol)
   Genes: afc:AFAEC_1853

3. Dienelactone Hydrolase, EC 3.1.1.45
   2-Chloro-5-methyl-cis-dienelactone + H2O <=> 2-Chloro-5-methylmaleylacetate + H+  (cytosol)
   Genes: thc:TCCBUS3UF1_17280

4. Dienelactone Hydrolase, EC 3.1.1.45
   3-Chloro-2-methylmaleylacetate + H+ => 3-Chloro-2-methyldienelactone + H2O  (cytosol)
   Genes: thc:TCCBUS3UF1_17280

Genes: afc:AFAEC_1853, thc:TCCBUS3UF1_17280